Efferocytosis - Daphnia pulicaria
KEGG pathway dpz04148
Organism: Daphnia pulicaria (Eukaryotes > Animals > other Arthropods > Crustaceans)
Genes are placed on KEGG's reference pathway by orthology. The organism may not use every step.
Class: Cellular Processes > Transport and catabolism

Interactions and regulation (reference wiring, genes placed by orthology):
- 124344109 [ANO7] changes state to Phosphatidylserine.
- Phosphatidylserine binds 124333736 [MFGE8].
- 124311861 [XKR4_6_7]/124340970 [XKR4_6_7]/124348983 [XKR4_6_7] changes state to Phosphatidylserine.
- 124312816 [DRS2] group (124312816 [DRS2], 124343587 [DRS2], 124350536 [ATP11], 124350830 [ATP11], 124350542 [ATP11]) binds CDC50.
- 124312816 [DRS2] group changes state to Phosphatidylserine.
- 124336260 [CALR] binds LRP1.
- LRP1 binds ced-6.
- ced-6 activates Mtl group (Mtl, 124343341 [RAC1], 124343790 [RAC1], 124343792 [RAC1], 124343793 [RAC1]).
- Mtl group activates 124348825 [ABCA1].
- drpr binds ced-6.
- hop phosphorylates rl.
- Dsor1 phosphorylates rl.
- rl indirectly induces expression of 124350567 [PTGS2] and SERCA.
- 124350567 [PTGS2] indirectly activates Prostaglandin E2.
- SERCA indirectly inhibits CaMKII.
- CaMKII phosphorylates 124343290 [P38].
- 124343290 [P38] phosphorylates MAPk-Ak2.
- Crk activates mbc by binding.
- mbc activates Mtl group.
- Rab5/124352609 [RAB5B] binds Vps8 group (Vps8, Vps11, Vps16A, dor, 124335830 [VPS3], 124314054 [VPS33A]).
- NAD+ activates Sirt1.
- Sirt1 activates exd.
- Vps11 group (Vps11, Vps16A, dor, lt, 124314054 [VPS33A]) binds Rab7.
- 124336223 [LIPA] group (124336223 [LIPA], 124338265 [LIPA], 124342735 [LIPA], 124314448 [LIPA], 124320351 [LIPA]) activates 124342747 [NR1H3].
- 124342747 [NR1H3] induces expression of 124348825 [ABCA1].

Genes:
- 124321153: caspase-1-like [K04397; EC 3.4.22.60]
- 124311995: caspase-1-like [K04397; EC 3.4.22.60]
- 124311993: caspase-1-like isoform X1 [K04397; EC 3.4.22.60]
- 124329319: sphingosine kinase 2-like isoform X1 [K04718; EC 2.7.1.91]
- iPLA2-VIA (124340421): 85/88 kDa calcium-independent phospholipase A2-like [K16343; EC 3.1.1.4]
- 124348825: ATP-binding cassette sub-family A member 7-like isoform X1 [K05641]
- Tace (124340918): ADAM 17-like protease [K06059; EC 3.4.24.86]
- 124349396: disintegrin and metalloproteinase domain-containing protein 10-like isoform X1 [K06704; EC 3.4.24.81]
- kuz (124340639): disintegrin and metalloproteinase domain-containing protein 10-like [K06704; EC 3.4.24.81]
- 124316356: hypoxia-inducible factor 1-alpha-like [K08268]
- 124340862: hypoxia-inducible factor 1-alpha-like isoform X1 [K08268]
- tgo (124343175): aryl hydrocarbon receptor nuclear translocator homolog isoform X1 [K09097]
- hop (124348850): tyrosine-protein kinase JAK2-like [K04447; EC 2.7.10.2]
- rl (124313193): mitogen-activated protein kinase 1-like [K04371; EC 2.7.11.24]
- 124333736: venom prothrombin activator pseutarin-C non-catalytic subunit-like isoform X1 [K17253]
- Dsor1 (124313106): dual specificity mitogen-activated protein kinase kinase 1-like isoform X1 [K04368; EC 2.7.12.2]
- 124350567: prostaglandin G/H synthase 2-like [K11987; EC 1.14.99.1]
- CrebB (124314452): cyclic AMP-dependent transcription factor ATF-1-like isoform X1 [K05870]
- SERCA (124329008): calcium-transporting ATPase sarcoplasmic/endoplasmic reticulum type-like isoform X1 [K05853; EC 7.2.2.10]
- CaMKII (124348655): calcium/calmodulin-dependent protein kinase type II alpha chain isoform X1 [K04515; EC 2.7.11.17]
- 124343290: mitogen-activated protein kinase p38b-like isoform X1 [K04441; EC 2.7.11.24]
- MAPk-Ak2 (124336015): MAP kinase-activated protein kinase 2-like [K04443; EC 2.7.11.1]
- 124344109: anoctamin-7-like isoform X1 [K19501]
- 124311861: XK-related protein 6-like [K26811]
- 124340970: uncharacterized protein LOC124340970 [K26811]
- 124348983: XK-related protein 4-like isoform X1 [K26811]
- 124312816: probable phospholipid-transporting ATPase IA isoform X1 [K14802; EC 7.6.2.1]
- 124343587: probable phospholipid-transporting ATPase IA [K14802; EC 7.6.2.1]
- 124350536: phospholipid-transporting ATPase IF-like [K26934; EC 7.6.2.1]
- 124350830: LOW QUALITY PROTEIN: phospholipid-transporting ATPase IF-like [K26934; EC 7.6.2.1]
- 124350542: phospholipid-transporting ATPase IF-like [K26934; EC 7.6.2.1]
- CDC50 (124341179): cell cycle control protein 50A-like [K26935]
- Fak (124343123): focal adhesion kinase 1-like isoform X1 [K05725; EC 2.7.10.2]
- Crk (124336397): adapter molecule Crk-like [K04438]
- mbc (124350525): dedicator of cytokinesis protein 1-like isoform X1 [K13708]
- 124343341: ras-related C3 botulinum toxin substrate 1 [K04392]
- 124343790: ras-related C3 botulinum toxin substrate 1-like [K04392]
- 124343792: ras-like GTP-binding protein RhoL [K04392]
- 124343793: ras-like GTP-binding protein RhoL [K04392]
- Mtl (124327484): ras-related C3 botulinum toxin substrate 1-like [K04392]
- 124336260: calreticulin-like [K08057]
- LRP1 (124336824): prolow-density lipoprotein receptor-related protein 1-like [K04550]
- drpr (124349417): protein draper-like isoform X1 [K24068]
- ced-6 (124327175): PTB domain-containing engulfment adapter protein 1-like [K23285]
- 124352609: ras-related protein RHN1-like isoform X1 [K07888]
- Rab5 (124337151): ras-related protein Rab-5C-like [K07888, K07889]
- 124335830: transforming growth factor-beta receptor-associated protein 1-like [K20177]
- Vps8 (124314589): vacuolar protein sorting-associated protein 8 homolog [K20178]
- Vps11 (124348849): vacuolar protein sorting-associated protein 11 homolog [K20179]
- Vps16A (124340475): vacuolar protein sorting-associated protein 16 homolog isoform X1 [K20180]
- dor (124315047): vacuolar protein sorting-associated protein 18 homolog [K20181]
- 124314054: vacuolar protein sorting-associated protein 33A-like [K20182]
- Rab14 (124320980): ras-related protein Rab-14 [K07881]
- lt (124348871): vacuolar protein sorting-associated protein 41 homolog [K20184]
- Rab7 (124343069): ras-related protein Rab-7a [K07897; EC 3.6.5.2]
- arg (124328355): arginase, hepatic-like [K01476; EC 3.5.3.1]
- 124343229: ornithine decarboxylase-like [K01581; EC 4.1.1.17]
- 124342747: ecdysone receptor-like [K08536]
- whd (124312889): carnitine O-palmitoyltransferase 1, liver isoform-like isoform X1 [K08765; EC 2.3.1.21]
- RFeSP (124328762): cytochrome b-c1 complex subunit Rieske, mitochondrial-like [K00411; EC 7.1.1.8]
- Sirt1 (124311061): NAD-dependent protein deacetylase sirtuin-1-like [K11411; EC 2.3.1.286]
- exd (124315361): homeobox protein extradenticle-like isoform X1 [K09355]
- 124336223: lipase lipl-4-like [K01052; EC 3.1.1.13]
- 124338265: gastric triacylglycerol lipase-like [K01052; EC 3.1.1.13]
- 124342735: lipase lipl-1-like [K01052; EC 3.1.1.13]
- 124314448: lipase member N-like isoform X1 [K01052; EC 3.1.1.13]
- 124320351: lipase lipl-1-like [K01052; EC 3.1.1.13]
- 124326953: uncharacterized protein LOC124326953 isoform X1 [K07299]
- 124348965: solute carrier family 2, facilitated glucose transporter member 1-like isoform X1 [K07299]
- 124329052: tyrosine-protein phosphatase non-receptor type 11-like [K07293; EC 3.1.3.48]
